A KEGG organism pathway
Organism: Bacteroides zoogleoformans (Prokaryotes > Bacteria > Bacteroidota > Bacteroides)
The steps and any description are KEGG's general ones. This genome's genes are matched to them by orthology.

## Interactions and regulation (reference wiring, genes placed by orthology)
- Key: -> activation, -| inhibition, => induced expression, =| repressed expression, --- binding, -+- dissociation, ..> indirect effect, -/- lost interaction, ... state change.
- C4H11_10270 [acrA]/C4H11_12180 [acrA]/C4H11_12920 [acrA] --- C4H11_10275 [acrB]/C4H11_12185 [acrB]/C4H11_12925 [acrB]
- the complex of C4H11_10270 [acrA]/C4H11_12180 [acrA]/C4H11_12920 [acrA] + C4H11_10275 [acrB]/C4H11_12185 [acrB]/C4H11_12925 [acrB] --- C4H11_03780 [tolC] group (C4H11_03780 [tolC], C4H11_06260 [tolC], C4H11_10265 [tolC], C4H11_12175 [tolC], C4H11_12930 [tolC], C4H11_13840 [tolC], C4H11_14070 [tolC])
- C4H11_05380 [lpxA] -> KDO2-lipid A

## Genes
- C4H11_00470: N-acetylmuramoyl-L-alanine amidase [K01448; EC 3.5.1.28]
- C4H11_11515: N-acetylmuramoyl-L-alanine amidase [K01448; EC 3.5.1.28]
- C4H11_13530: deoxyribonuclease HsdR [K04771; EC 3.4.21.107]
- C4H11_10270: efflux transporter periplasmic adaptor subunit [K03585]
- C4H11_12180: efflux RND transporter periplasmic adaptor subunit [K03585]
- C4H11_12920: efflux RND transporter periplasmic adaptor subunit [K03585]
- C4H11_10275: multidrug transporter AcrB [K18138]
- C4H11_12185: multidrug transporter AcrB [K18138]
- C4H11_12925: cation transporter [K18138]
- C4H11_03780: transporter [K12340]
- C4H11_06260: alkaline protease [K12340]
- C4H11_10265: transporter [K12340]
- C4H11_12175: TolC family protein [K12340]
- C4H11_12930: hypothetical protein [K12340]
- C4H11_13840: transporter [K12340]
- C4H11_14070: hypothetical protein [K12340]
- C4H11_05380: acyl-[acyl-carrier-protein]--UDP-N-acetylglucosamine O-acyltransferase [K00677; EC 2.3.1.129]

Name of this pathway: Cationic antimicrobial peptide (CAMP) resistance - Bacteroides zoogleoformans
KEGG pathway bzg01503
Class: Human Diseases > Drug resistance: antimicrobial

Cationic antimicrobial peptides (CAMPs) play an important role in host defense against microbial infection and are key components of the innate immune response. These are found among all classes of life ranging from prokaryotes to humans. In addition to the natural peptides, thousands of synthetic variants have been produced. CAMPs weaken the integrity of the bacterial inner and outer membranes and subsequently kill bacterial cells. On the other hand, bacteria have developed a number of mechanisms against CAMPs. These resistance mechanisms include decreased affinity to CAMPs by substitution of anionic cell surface constituents with cationic molecules; biosynthesis and crosslinking of cell envelope components; external trapping mechanisms that bind or neutralize the CAMPs by direct secretion of proteins, or the release of CAMPs binding molecules from the host cell surface; membrane efflux pumps; and production of peptidases.
